Pathway: N-Glycan biosynthesis - Anastrepha ludens (Mexican fruit fly)
KEGG pathway alud00510
Organism: Anastrepha ludens (Mexican fruit fly) (Eukaryotes > Animals > Insects > Diptera)
The steps and any description are KEGG's general ones. This genome's genes are matched to them by orthology.
Class: Metabolism > Glycan biosynthesis and metabolism

[N-glycan precursor biosynthesis (module M00055, complete in this genome)]
(1) Dolichyl phosphate => N-Acetyl-D-glucosaminyldiphosphodolichol. UDP-N-acetyl-alpha-D-glucosamine + Dolichyl phosphate <=> UMP + N-Acetyl-D-glucosaminyldiphosphodolichol (R05969, EC 2.7.8.15). Catalysed by UDP-N-acetylglucosamine--dolichyl-phosphate N-acetylglucosaminephosphotransferase: Alg7 (128864964).
(2) N-Acetyl-D-glucosaminyldiphosphodolichol => N,N'-Chitobiosyldiphosphodolichol. UDP-N-acetyl-D-glucosamine + N-Acetyl-D-glucosaminyldiphosphodolichol <=> UDP + N,N'-Chitobiosyldiphosphodolichol (R05970, EC 2.4.1.141). Catalysed by beta-1,4-N-acetylglucosaminyltransferase: Alg13 (128872010); beta-1,4-N-acetylglucosaminyltransferase: Alg14 (128856975).
(3) N,N'-Chitobiosyldiphosphodolichol => (GlcNAc)2 (Man)1 (PP-Dol)1. GDP-D-mannose + N,N'-Chitobiosyldiphosphodolichol <=> GDP + G00003 (R05972, EC 2.4.1.142). Catalysed by beta-1,4-mannosyltransferase: Alg1 (128871604).
(4) (GlcNAc)2 (Man)1 (PP-Dol)1 => (GlcNAc)2 (Man)2 (PP-Dol)1. GDP-D-mannose + G00003 <=> GDP + G00004 (R05973, EC 2.4.1.132). Catalysed by alpha-1,3/alpha-1,6-mannosyltransferase: Alg2 (128862350).
(5) (GlcNAc)2 (Man)2 (PP-Dol)1 => (GlcNAc)2 (Man)3 (PP-Dol)1. GDP-D-mannose + G00004 <=> GDP + G00005 (R06238, EC 2.4.1.257). Catalysed by alpha-1,3/alpha-1,6-mannosyltransferase: Alg2.
(6) (GlcNAc)2 (Man)3 (PP-Dol)1 => (GlcNAc)2 (Man)4 (PP-Dol)1. G00005 + GDP-D-mannose <=> G10526 + GDP (R06127, EC 2.4.1.131). Catalysed by alpha-1,2-mannosyltransferase: Alg11 (128861193).
(7) (GlcNAc)2 (Man)4 (PP-Dol)1 => (GlcNAc)2 (Man)5 (PP-Dol)1. G10526 + GDP-D-mannose <=> G00006 + GDP (R06128, EC 2.4.1.131). Catalysed by alpha-1,2-mannosyltransferase: Alg11.
(8) (GlcNAc)2 (Man)5 (PP-Dol)1 => (GlcNAc)2 (Man)6 (PP-Dol)1. Dolichyl phosphate D-mannose + G00006 <=> Dolichyl phosphate + G10595 (R06258, EC 2.4.1.258). Catalysed by alpha-1,3-mannosyltransferase: Alg3 (128866337).
(9) (GlcNAc)2 (Man)6 (PP-Dol)1 => (GlcNAc)2 (Man)7 (PP-Dol)1. Dolichyl phosphate D-mannose + G10595 <=> Dolichyl phosphate + G10596 (R06259, EC 2.4.1.259). Catalysed by alpha-1,2-mannosyltransferase: Alg9 (128867197).
(10) (GlcNAc)2 (Man)7 (PP-Dol)1 => (GlcNAc)2 (Man)8 (PP-Dol)1. Dolichyl phosphate D-mannose + G10596 <=> Dolichyl phosphate + G10597 (R06260, EC 2.4.1.260). Catalysed by alpha-1,6-mannosyltransferase: Alg12 (128855554).
(11) (GlcNAc)2 (Man)8 (PP-Dol)1 => (GlcNAc)2 (Man)9 (PP-Dol)1. Dolichyl phosphate D-mannose + G10597 <=> Dolichyl phosphate + G00007 (R06261, EC 2.4.1.261). Catalysed by alpha-1,2-mannosyltransferase: Alg9.
(12) From the substrate of step 1: Dolichyl phosphate => Dolichyl beta-D-glucosyl phosphate. UDP-glucose + Dolichyl phosphate <=> UDP + Dolichyl beta-D-glucosyl phosphate (R01005, EC 2.4.1.117). Catalysed by dolichyl-phosphate beta-glucosyltransferase: wol (128864175).
(13) Dolichyl beta-D-glucosyl phosphate + (GlcNAc)2 (Man)9 (PP-Dol)1 => (Glc)1 (GlcNAc)2 (Man)9 (PP-Dol)1. Dolichyl D-glucosyl phosphate + G00007 <=> Dolichyl phosphate + G10598 (R06262, EC 2.4.1.267). Catalysed by alpha-1,3-glucosyltransferase: gny (128864050).
(14) (Glc)1 (GlcNAc)2 (Man)9 (PP-Dol)1 => (Glc)2 (GlcNAc)2 (Man)9 (PP-Dol)1. Dolichyl D-glucosyl phosphate + G10598 <=> Dolichyl phosphate + G10599 (R06263, EC 2.4.1.265). Catalysed by alpha-1,3-glucosyltransferase: xit (128857991).
(15) (Glc)2 (GlcNAc)2 (Man)9 (PP-Dol)1 => (Glc)3 (GlcNAc)2 (Man)9 (PP-Dol)1. Dolichyl D-glucosyl phosphate + G10599 <=> Dolichyl phosphate + G00008 (R06264, EC 2.4.1.256). Catalysed by alpha-1,2-glucosyltransferase: Alg10 (128859186).

[N-glycan precursor trimming (module M00073, complete in this genome)]
(1) (Glc)3 (GlcNAc)2 (Man)9 (Asn)1 => (Glc)2 (GlcNAc)2 (Man)9 (Asn)1. H2O + G00009 <=> beta-D-Glucose + G00171 (R05979, EC 3.2.1.106). Catalysed by mannosyl-oligosaccharide glucosidase: GCS1 (128857238).
(2) (Glc)2 (GlcNAc)2 (Man)9 (Asn)1 => (Glc)1 (GlcNAc)2 (Man)9 (Asn)1. H2O + G00171 <=> D-Glucose + G00010 (R05980, EC 3.2.1.207). Catalysed by mannosyl-oligosaccharide alpha-1,3-glucosidase: GCS2alpha (128857058).
(3) (Glc)1 (GlcNAc)2 (Man)9 (Asn)1 => (GlcNAc)2 (Man)9 (Asn)1. H2O + G00010 <=> D-Glucose + G00011 (R05981, EC 3.2.1.207). Catalysed by mannosyl-oligosaccharide alpha-1,3-glucosidase: GCS2alpha.
(4) (GlcNAc)2 (Man)9 (Asn)1 => (GlcNAc)2 (Man)8 (Asn)1. H2O + G00011 <=> D-Mannose + G10694 (R06722, EC 3.2.1.209). Catalysed by endoplasmic reticulum Man9GlcNAc2 1,2-alpha-mannosidase: alpha-Man-Ib (128855495).
(5) (GlcNAc)2 (Man)8 (Asn)1 => (GlcNAc)2 (Man)5 (Asn)1. G10694 + 3 H2O <=> G00012 + 3 D-Mannose (R12479, EC 3.2.1.113). Catalysed by mannosyl-oligosaccharide alpha-1,2-mannosidase: alpha-Man-Ia (128857929).

[N-glycan biosynthesis, complex type (module M00075, partly present)]
(1) (GlcNAc)3 (Man)5 (Asn)1 => (GlcNAc)3 (Man)3 (Asn)1. G00013 + 2 H2O <=> G00014 + 2 alpha-D-Mannose (R05984, EC 3.2.1.114). Catalysed by alpha-mannosidase II: alpha-Man-IIa (128855020).
(2) (GlcNAc)3 (Man)3 (Asn)1 => (GlcNAc)4 (Man)3 (Asn)1. UDP-N-acetyl-D-glucosamine + G00014 <=> UDP + G00015 (R05985, EC 2.4.1.143). Catalysed by alpha-1,6-mannosyl-glycoprotein beta-1,2-N-acetylglucosaminyltransferase: Mgat2 (128855761).
(3) (GlcNAc)4 (Man)3 (Asn)1 => (GlcNAc)5 (Man)3 (Asn)1. UDP-N-acetyl-D-glucosamine + G00015 <=> UDP + G00019 (R05986, EC 2.4.1.144). Catalysed by beta-1,4-mannosyl-glycoprotein beta-1,4-N-acetylglucosaminyltransferase: 128864963.
(4) From the product of step 2: (GlcNAc)4 (Man)3 (Asn)1 => (GlcNAc)5 (Man)3 (Asn)1. UDP-N-acetyl-D-glucosamine + G00015 <=> UDP + G00020 (R05987, EC 2.4.1.145). Catalysed by alpha-1,3-mannosylglycoprotein beta-1,4-N-acetylglucosaminyltransferase A/B: Mgat4a (128861067).
(5) (GlcNAc)5 (Man)3 (Asn)1 => (GlcNAc)6 (Man)3 (Asn)1. Reaction R05991. No gene is listed for this step.
(6) (GlcNAc)6 (Man)3 (Asn)1 => (GlcNAc)7 (Man)3 (Asn)1. Reaction R05992. No gene is listed for this step.
(7) From the product of step 2: (GlcNAc)4 (Man)3 (Asn)1 => Core fucose. GDP-L-fucose + G00015 <=> GDP + Core fucose (R05988, EC 2.4.1.68). Catalysed by glycoprotein 6-alpha-L-fucosyltransferase: FucT6 (128859301).
(8) Core fucose => (Gal)2 (GlcNAc)4 (LFuc)1 (Man)3 (Asn)1. Reaction R05989. No gene is listed for this step.
(9) (Gal)2 (GlcNAc)4 (LFuc)1 (Man)3 (Asn)1 => DS 3. Reaction R05990. No gene is listed for this step.

[Further reactions]
  (Glc)3 (GlcNAc)2 (Man)9 (PP-Dol)1 + Protein asparagine => Dolichyl diphosphate + (Glc)3 (GlcNAc)2 (Man)9 (Asn)1. Protein asparagine + G00008 <=> Dolichyl diphosphate + G00009 (R05976, EC 2.4.99.18). Catalysed by dolichyl-diphosphooligosaccharide---protein glycosyltransferase subunit 4: 128865713; dolichyl-diphosphooligosaccharide---protein glycosyltransferase: Stt3A (128857951), Stt3B (128866283); dolichyl-diphosphooligosaccharide---protein glycosyltransferase subunit 1 (ribophorin I): 128863703; dolichyl-diphosphooligosaccharide---protein glycosyltransferase subunit 2 (ribophorin II): OstDelta (128866065); dolichyl-diphosphooligosaccharide---protein glycosyltransferase subunit DAD1/OST2: Dad1 (128862979); dolichyl-diphosphooligosaccharide---protein glycosyltransferase subunit DDOST/WBP1: Ost48 (128857325); dolichyl-diphosphooligosaccharide---protein glycosyltransferase subunit MAGT1/TUSC3: Ostgamma (128865039); oligosaccharyltransferase complex subunit OSTC: 128863793; transmembrane protein 258: kud (128861152); dolichyl-diphosphooligosaccharide--protein glycosyltransferase subunit KCP2: 128857067, 128857939.
  Dolichol => Dolichyl phosphate. CTP + Dolichol <=> CDP + Dolichyl phosphate (R01018, EC 2.7.1.108). Catalysed by dolichol kinase: Dolk (128868051).
  GDP-mannose + Dolichyl phosphate => Dolichyl phosphate D-mannose. GDP-mannose + Dolichyl phosphate <=> GDP + Dolichyl phosphate D-mannose (R01009, EC 2.4.1.83). Catalysed by dolichol-phosphate mannosyltransferase: Dpm1 (128863336); dolichol phosphate-mannose biosynthesis regulatory protein: Dpm2 (128861718); dolichol-phosphate mannosyltransferase subunit 3: Dpm3 (128858771).
  (GlcNAc)2 (Man)5 (Asn)1 => (GlcNAc)3 (Man)5 (Asn)1. UDP-N-acetyl-D-glucosamine + G00012 <=> UDP + G00013 (R05983, EC 2.4.1.101). Catalysed by alpha-1,3-mannosyl-glycoprotein beta-1,2-N-acetylglucosaminyltransferase: 128866132.
  Polyprenol => Dolichol. Dolichol + NADP+ <=> Polyprenol + NADPH + H+ (R12299, EC 1.3.1.94). Catalysed by 3-oxo-5-alpha-steroid 4-dehydrogenase 3 / polyprenol reductase: 128865040.
  ditrans,polycis-Polyprenal => Dolichal. Dolichal + NADP+ <=> ditrans,polycis-Polyprenal + NADPH + H+ (R13444, EC 1.3.1.94). Catalysed by 3-oxo-5-alpha-steroid 4-dehydrogenase 3 / polyprenol reductase: 128865040.

[Interactions and regulation (reference wiring, genes placed by orthology)]
  alpha-Man-Ib is linked to alpha-Man-Ia (relation type not given).
  alpha-Man-Ia is linked to 128866132 [MGAT1] (relation type not given).

[Modules complete in this genome]
  N-glycan precursor biosynthesis (M00055)
  N-glycosylation by oligosaccharyltransferase (M00072)
  N-glycan precursor trimming (M00073)
